Target: Lrrc47
Organism: Rattus norvegicus (translated from human by orthology)
Evidence: text mining, prediction, high-throughput screens or automatic expansion of pathway diagrams; not curated as such by hand
Identifier: F1LT49

Text-mined or predicted regulation:
- A0A8I5ZMQ8 regulates transcription of Lrrc47 [PAZAR, DoRothEA confidence D; PMID 20219941]
- E2f4 regulates transcription of Lrrc47 [PAZAR, DoRothEA confidence D; PMID 21247883]
- Ets1 regulates transcription of Lrrc47 [PAZAR, DoRothEA confidence D; PMID 20019798]
- Hnf4a regulates transcription of Lrrc47 [PAZAR, DoRothEA confidence D; PMID 21646355]
- Mitf regulates transcription of Lrrc47 [PAZAR, DoRothEA confidence D; PMID 21258399]
- Transcription factors without a cited paper, each regulates transcription of Lrrc47: Egr1, Fos, Gata3, Prdm14, Tfap2c, Zfp263 [PAZAR, DoRothEA confidence D]; Sp2 [ENCODE-proximal]